indole-3-acetate biosynthesis I

Organism: Eutrema salsugineum
Source: EsalsugineumCyc enzyme list, placed on PMN pathways by enzyme name (computationally predicted pathway/genome database)

Reaction steps:
1. L-tryptophan + pyruvate <=> L-alanine + (indol-3-yl)pyruvate (EC 2.6.1.99; RXN-10139)
   no enzyme is linked to this step in the database
2. (indol-3-yl)pyruvate + NADPH + dioxygen + H+ => (indol-3-yl)acetate + CO2 + NADP+ + H2O (EC 1.14.13.168; RXNDQC-2)
   enzyme: indole-3-pyruvate monooxygenase, encoded by THHALV10009484M.G, THHALV10010013M.G, THHALV10003214M.G, THHALV10026965M.G, THHALV10016084M.G, THHALV10009764M.G, THHALV10025272M.G, THHALV10004282M.G, THHALV10012211M.G, THHALV10025326M.G, THHALV10017688M.G

Genes (11): THHALV10009484M.G, THHALV10010013M.G, THHALV10003214M.G, THHALV10026965M.G, THHALV10016084M.G, THHALV10009764M.G, THHALV10025272M.G, THHALV10004282M.G, THHALV10012211M.G, THHALV10025326M.G, THHALV10017688M.G

Identifier: PWYDQC-4
Synonyms: auxin biosynthesis; IPA auxin biosynthesis; IAA biosynthesis I; indole-3-acetic acid biosynthesis I
Pathway class: Auxin Biosynthesis
Evidence in the reference record: computational

Summary (from the reference record of this pathway):
The phytohormone family of auxins regulates many plant biological processes including cell division, elongation, differentiation, root initiation, tropic responses, flowering, fruit ripening, and senescence [PMID 15749753]. Indole-3-acetic acid (IAA) is the most abundant natural plant auxin. This is the main tryptophan-dependent pathway for auxin biosynthesis in Arabidopsis thaliana and most likely other plants as well [PMID 22025724, 22155950]. Prior to the work of [PMID 22025724], each of the 2 reactions in this pathway were believed to participate in separate tryptophan-dependent pathways for auxin synthesis, one involving indole-3-pyruvate (IPA) and one involving a tryptamine intermediate (see indole-3-acetate biosynthesis II for a diagram that integrates the various pathway that have been suggested for IAA biosynthesis). However, it has now been shown that both enzymes participate in a simple pathway that generates indole-3-acetate from L-tryptophan in two steps [PMID 22025724]. Studies of Arabidopsis mutants indicate that indole acetaldehyde, previously considered an intermediate in the conversion of IPA to IAA, is not formed [PMID 22025724]. The pathway has been confirmed in several ways, including expression of the Arabidopsis YUC2 protein in E coli [PMID 22025724]. Mutations in the orthologous maize genes spi1 and vt2 greatly reduce auxin levels and have severe phenotypes, indicating that this pathway is important in maize as well [PMID 18799737, 21335375]. Double spi1/vt2 mutants have the same reduction in auxin levels as the vt2 single mutant, supporting the conclusion that these genes function in the same pathway [PMID 21335375].
